Homologous recombination - Gordonia mangrovi
KEGG pathway gmg03440
Organism: Gordonia mangrovi (Prokaryotes > Bacteria > Actinomycetota > Gordonia)
Genes are placed on KEGG's reference pathway by orthology. The organism may not use every step.
Class: Genetic Information Processing > Replication and repair

[Genes]
  NWF22_11630: single-stranded DNA-binding protein [K03111]
  NWF22_20185: single-stranded DNA-binding protein [K03111]
  recF (NWF22_10040): DNA replication/repair protein RecF [K03629]
  recO (NWF22_00770): DNA repair protein RecO [K03584]
  recR (NWF22_08555): recombination mediator RecR [K06187]
  recA (NWF22_21090): recombinase RecA [K03553]
  polA (NWF22_23995): DNA polymerase I [K02335; EC 2.7.7.7]
  ruvA (NWF22_21650): Holliday junction branch migration protein RuvA [K03550]
  ruvB (NWF22_21655): Holliday junction branch migration DNA helicase RuvB [K03551; EC 5.6.2.4]
  ruvC (NWF22_21645): crossover junction endodeoxyribonuclease RuvC [K01159; EC 3.1.21.10]
  recG (NWF22_01010): ATP-dependent DNA helicase RecG [K03655; EC 5.6.2.4]
  NWF22_23300: UvrD-helicase domain-containing protein [K03582; EC 3.1.11.5]
  recC (NWF22_23305): exodeoxyribonuclease V subunit gamma [K03583; EC 3.1.11.5]
  recD (NWF22_23295): exodeoxyribonuclease V subunit alpha [K03581; EC 3.1.11.5]
  dnaE (NWF22_24455): DNA polymerase III subunit alpha [K02337; EC 2.7.7.7]
  dnaN (NWF22_10050): DNA polymerase III subunit beta [K02338; EC 2.7.7.7]
  NWF22_08595: DNA polymerase III subunit gamma and tau [K02343; EC 2.7.7.7]
  NWF22_00940: DNA polymerase III subunit delta [K02340; EC 2.7.7.7]
  NWF22_08105: DNA polymerase III subunit delta' [K02341; EC 2.7.7.7]
  NWF22_00300: DEDD exonuclease domain-containing protein [K02342; EC 2.7.7.7]
  NWF22_21870: primosomal protein N' [K04066; EC 5.6.2.4]
